Organism: Saccharum spontaneum
Source: MapMan bin assignment (PLAZA 5.0)

Genes assigned to this bin (4):
Sspon.02G0033790-1T, Sspon.02G0033790-2C, Sspon.02G0036140-1B, Sspon.02G0036140-2D

MapMan bin: Protein translocation > mitochondrion > inner mitochondrion membrane TIM translocation system > component Tim44
Identifier: 23.2.3.3
Parent bin: Protein translocation > mitochondrion > inner mitochondrion membrane TIM translocation system
